A KEGG organism pathway
Organism: Psychrobacillus glaciei (Prokaryotes > Bacteria > Bacilli > Psychrobacillus)
The steps and any description are KEGG's general ones. This genome's genes are matched to them by orthology.

[Interactions and regulation (reference wiring, genes placed by orthology)]
  PB01_02360 [cheA]/PB01_06765 [cheA] activates PB01_09830 [cheY]/PB01_04250 [cheY]/PB01_06715 [cheY], PB01_06760 [cheB] and PB01_05360 [cheV] by phosphorylation.
  PB01_06760 [cheB] activates and inhibits PB01_04815 [mcp] group (PB01_04815 [mcp], PB01_04880 [mcp], PB01_05970 [mcp], PB01_06250 [mcp], PB01_08765 [mcp], PB01_00870 [mcp], PB01_16280 [mcp], PB01_18060 [mcp], PB01_18860 [mcp], PB01_20495 [mcp], PB01_02385 [mcp], PB01_02515 [mcp], PB01_03365 [mcp]) by demethylation.
  PB01_04815 [mcp] group activates the complex of PB01_06770 [cheW]/PB01_11140 [cheW] + PB01_02360 [cheA]/PB01_06765 [cheA].
  PB01_09830 [cheY]/PB01_04250 [cheY]/PB01_06715 [cheY] acts indirectly on the complex of PB01_06710 [fliN] + PB01_06705 [fliM] + PB01_06650 [fliG].
  PB01_09830 [cheY]/PB01_04250 [cheY]/PB01_06715 [cheY] dissociates from PB01_06775 [cheC].
  PB01_06775 [cheC] binds PB01_06780 [cheD].
  PB01_06780 [cheD] activates PB01_04815 [mcp] group.
  The complex of PB01_06710 [fliN] + PB01_06705 [fliM] + PB01_06650 [fliG] acts indirectly on the complex of PB01_16100 [motA] + PB01_16095 [motB].
  PB01_02365 [cheR]/PB01_07605 [cheR] activates and inhibits PB01_04815 [mcp] group by methylation.
  PB01_07850 [cheX] inhibits PB01_09830 [cheY]/PB01_04250 [cheY]/PB01_06715 [cheY] by dephosphorylation.
  PB01_06710 [fliN] inhibits PB01_09830 [cheY]/PB01_04250 [cheY]/PB01_06715 [cheY] by dephosphorylation.
  D-Ribose activates PB01_17345 [rbsB].

[Genes]
  PB01_04815: methyl-accepting chemotaxis protein [K03406]
  PB01_04880: methyl-accepting chemotaxis protein [K03406]
  PB01_05970: methyl-accepting chemotaxis protein [K03406]
  PB01_06250: methyl-accepting chemotaxis protein [K03406]
  PB01_08765: methyl-accepting chemotaxis protein [K03406]
  PB01_00870: methyl-accepting chemotaxis protein [K03406]
  PB01_16280: methyl-accepting chemotaxis protein [K03406]
  PB01_18060: methyl-accepting chemotaxis protein [K03406]
  PB01_18860: methyl-accepting chemotaxis protein [K03406]
  PB01_20495: methyl-accepting chemotaxis protein [K03406]
  PB01_02385: methyl-accepting chemotaxis protein [K03406]
  PB01_02515: methyl-accepting chemotaxis protein [K03406]
  PB01_03365: methyl-accepting chemotaxis protein [K03406]
  PB01_17345: sugar ABC transporter substrate-binding protein [K10439]
  PB01_02360: response regulator [K03407; EC 2.7.13.3]
  PB01_06765: chemotaxis protein CheA [K03407; EC 2.7.13.3]
  PB01_06770: chemotaxis protein CheW [K03408]
  PB01_11140: chemotaxis protein CheW [K03408]
  PB01_09830: response regulator [K03413]
  PB01_04250: response regulator [K03413]
  PB01_06715: response regulator [K03413]
  PB01_06775: chemotaxis protein CheC [K03410]
  PB01_07850: chemotaxis protein CheX [K03409]
  PB01_06760: chemotaxis response regulator protein-glutamate methylesterase [K03412; EC 3.1.1.61, 3.5.1.44]
  PB01_05360: chemotaxis protein CheV [K03415]
  PB01_06780: chemotaxis protein CheD [K03411; EC 3.5.1.44]
  PB01_02365: protein-glutamate O-methyltransferase CheR [K00575; EC 2.1.1.80]
  PB01_07605: protein-glutamate O-methyltransferase CheR [K00575; EC 2.1.1.80]
  PB01_06650: flagellar motor switch protein FliG [K02410]
  PB01_06705: flagellar motor switch protein FliM [K02416]
  PB01_06710: flagellar motor switch phosphatase FliY [K02417]
  PB01_16100: flagellar motor protein MotA [K02556]
  PB01_16095: flagellar motor protein MotB [K02557]

This pathway is Bacterial chemotaxis - Psychrobacillus glaciei.
KEGG pathway psyo02030
Class: Cellular Processes > Cell motility
